One subsystem of EMBL GEMs Prochlorococcus marinus subsp pastoris str CCMP1986 MED4, a genome-scale metabolic model of Prochlorococcus marinus subsp pastoris str CCMP1986 MED4: 25 reactions and 21 genes.
The model file names no subsystems; reactions are grouped by the subsystem or pathway that their identifiers have in BiGG, VMH, KEGG or MetaCyc, so a group may be only a fragment of its pathway.

1. Adenylosuccinate synthase, EC 6.3.4.4
   L-Aspartate + GTP + IMP -> N6-(1,2-Dicarboxyethyl)-AMP + GDP + 2 H+ + Phosphate  (cytosol)
   Genes: WP_011132141.1

2. Adenylsuccinate lyase, EC 4.3.2.2
   N6-(1,2-Dicarboxyethyl)-AMP <-> AMP + Fumarate  (cytosol)
   Genes: WP_011133093.1

3. Adenylosuccinate lyase, EC 4.3.2.2
   (S)-2-[5-Amino-1-(5-phospho-D-ribosyl)imidazole-4-carboxamido]succinate <-> 5-Amino-1-(5-Phospho-D-ribosyl)imidazole-4-carboxamide + Fumarate  (cytosol)
   Genes: WP_011133093.1

4. Phosphoribosylaminoimidazolecarboxamide formyltransferase, EC 2.1.2.3
   10-Formyltetrahydrofolate + 5-Amino-1-(5-Phospho-D-ribosyl)imidazole-4-carboxamide <-> 5-Formamido-1-(5-phospho-D-ribosyl)imidazole-4-carboxamide + 5,6,7,8-Tetrahydrofolate  (cytosol)
   Genes: WP_011131903.1

5. IMP cyclohydrolase, EC 3.5.4.10
   H2O + IMP <-> 5-Formamido-1-(5-phospho-D-ribosyl)imidazole-4-carboxamide  (cytosol)
   Genes: WP_011131903.1

6. Phosphoribosylglycinamide formyltransferase, EC 2.1.2.2
   10-Formyltetrahydrofolate + N1-(5-Phospho-D-ribosyl)glycinamide <-> N2-Formyl-N1-(5-phospho-D-ribosyl)glycinamide + H+ + 5,6,7,8-Tetrahydrofolate  (cytosol)
   Genes: WP_011132524.1 or WP_011132636.1

7. Phosphoribosylformylglycinamidine synthase, EC 6.3.5.3
   ATP + N2-Formyl-N1-(5-phospho-D-ribosyl)glycinamide + L-Glutamine + H2O -> ADP + 2-(Formamido)-N1-(5-phospho-D-ribosyl)acetamidine + L-Glutamate + H+ + Phosphate  (cytosol)
   Genes: WP_011131641.1

8. Phosphoribosylaminoimidazole synthase, EC 6.3.3.1
   ATP + 2-(Formamido)-N1-(5-phospho-D-ribosyl)acetamidine -> ADP + 5-amino-1-(5-phospho-D-ribosyl)imidazole + 2 H+ + Phosphate  (cytosol)
   Genes: WP_011133217.1

9. Phosphoribosylaminoimidazole carboxylase, EC 6.3.4.18
   5-amino-1-(5-phospho-D-ribosyl)imidazole + ATP + Bicarbonate -> 5-phosphoribosyl-5-carboxyaminoimidazole + ADP + H+ + Phosphate  (cytosol)
   Genes: WP_011132912.1

10. Phosphoribosylaminoimidazole carboxylase (mutase rxn), EC 5.4.99.18
   5-amino-1-(5-phospho-D-ribosyl)imidazole-4-carboxylate <-> 5-phosphoribosyl-5-carboxyaminoimidazole  (cytosol)
   Genes: WP_011132912.1

11. Aspartate carbamoyltransferase, EC 2.1.3.2
   L-Aspartate + Carbamoyl phosphate -> N-Carbamoyl-L-aspartate + H+ + Phosphate  (cytosol)
   Genes: WP_011131872.1

12. Dihydroorotase, EC 3.5.2.3
   (S)-Dihydroorotate + H2O <-> N-Carbamoyl-L-aspartate + H+  (cytosol)
   Genes: WP_011132149.1 or WP_011132203.1

13. CTP synthase (glutamine), EC 6.3.4.2
   ATP + L-Glutamine + H2O + UTP -> ADP + CTP + L-Glutamate + 2 H+ + Phosphate  (cytosol)
   Genes: WP_011133316.1

14. Dihydoorotic acid dehydrogenase (quinone8)
   (S)-Dihydroorotate + Ubiquinone-8 -> Orotate + Ubiquinol-8  (cytosol)
   Genes: WP_011131838.1

15. Orotate phosphoribosyltransferase, EC 2.4.2.10
   Orotidine 5'-phosphate + Diphosphate <-> Orotate + 5-Phospho-alpha-D-ribose 1-diphosphate  (cytosol)
   Genes: WP_011131912.1

16. Glutamine phosphoribosyldiphosphate amidotransferase, EC 2.4.2.14
   L-Glutamine + H2O + 5-Phospho-alpha-D-ribose 1-diphosphate -> L-Glutamate + Diphosphate + 5-Phospho-beta-D-ribosylamine  (cytosol)
   Genes: WP_011131642.1

17. Phosphoribosylglycinamide synthase, EC 6.3.4.13
   ATP + Glycine + 5-Phospho-beta-D-ribosylamine <-> ADP + N1-(5-Phospho-D-ribosyl)glycinamide + H+ + Phosphate  (cytosol)
   Genes: WP_011132974.1

18. GAR transformylase-T, EC 2.1.2.-
   ATP + Formate + N1-(5-Phospho-D-ribosyl)glycinamide -> ADP + N2-Formyl-N1-(5-phospho-D-ribosyl)glycinamide + H+ + Phosphate  (cytosol)
   Genes: WP_011132636.1

19. Dihydroorotic acid (menaquinone-8)
   (S)-Dihydroorotate + Menaquinone 8 -> Menaquinol 8 + Orotate  (cytosol)
   Genes: WP_011131838.1

20. Dihydoorotic acid dehydrogenase  irreversible, EC 1.3.99.11
   (S)-Dihydroorotate + O2 -> Hydrogen peroxide + Orotate  (cytosol)
   Genes: WP_011131838.1

21. IMP dehydrogenase, EC 1.1.1.205
   H2O + IMP + NAD+ -> H+ + NADH + Xanthosine 5'-phosphate  (cytosol)
   Genes: WP_011132695.1

22. GMP synthase, EC 6.3.5.2
   ATP + Ammonium + Xanthosine 5'-phosphate -> AMP + GMP + 2 H+ + Diphosphate  (cytosol)
   Genes: WP_011131675.1 or WP_011132329.1

23. GMP synthase, EC 6.3.5.2
   ATP + L-Glutamine + H2O + Xanthosine 5'-phosphate -> AMP + L-Glutamate + GMP + 2 H+ + Diphosphate  (cytosol)
   Genes: WP_011131675.1 or WP_011132329.1

24. Orotidine-5'-phosphate decarboxylase, EC 4.1.1.23
   H+ + Orotidine 5'-phosphate -> CO2 + UMP  (cytosol)
   Genes: WP_011132962.1

25. Phosphoribosylaminoimidazolesuccinocarboxamide synthase, EC 6.3.2.6
   5-amino-1-(5-phospho-D-ribosyl)imidazole-4-carboxylate + L-Aspartate + ATP -> (S)-2-[5-Amino-1-(5-phospho-D-ribosyl)imidazole-4-carboxamido]succinate + ADP + H+ + Phosphate  (cytosol)
   Genes: WP_011132973.1

Subsystem: Purine and Pyrimidine Biosynthesis